Pathway: Taurine and hypotaurine metabolism - Chryseobacterium glaciei
KEGG pathway chh00430
Organism: Chryseobacterium glaciei (Prokaryotes > Bacteria > Bacteroidota > Chryseobacterium)
Projected from a reference pathway through KEGG orthologs, so not all of it need apply to this organism.
Class: Metabolism > Metabolism of other amino acids

## Reactions
* Taurine => 5-L-Glutamyl-taurine. (5-L-Glutamyl)-peptide + Taurine <=> Peptide + 5-L-Glutamyl-taurine (R01687, EC 2.3.2.2). Catalysed by gamma-glutamyltranspeptidase / glutathione hydrolase: A0O34_01640.
* L-Alanine <=> Pyruvate. L-Alanine + NAD+ + H2O <=> Pyruvate + Ammonia + NADH + H+ (R00396, EC 1.4.1.1). Catalysed by alanine dehydrogenase: A0O34_02585.
